Path2Models BMID000000142791: Vitamin B6 metabolism
Organism: Natrinema sp. (strain J7-2)
2 reactions and 5 genes.
The model assigns no subsystems; reactions are grouped by the KEGG pathway of their KEGG reaction, so a group may be only a fragment of its pathway. Arrows are two-way because the pipeline did not curate directions.

- H(+) + pyridoxal 5'-phosphate + 3 H2O + L-glutamate + phosphate ⇌ D-ribulose 5-phosphate(2-) + L-glutamine zwitterion + D-glyceraldehyde 3-phosphate in the intracellular. Pyridoxal 5-phosphate synthase (EC 4.3.3.6), encoded by NJ7G_2873 or NJ7G_2476.
- H2O + 4-(phosphonooxy)-L-threonine ⇌ 4-hydroxy-L-threonine + phosphate in the intracellular. O-Phospho-4-hydroxy-L-threonine phospho-lyase (adding water) (EC 4.2.3.1), encoded by NJ7G_0255 or NJ7G_1990 or NJ7G_2180.